Target: Cln8
Organism: Mus musculus (translated from human by orthology)
Identifier: Q9QUK3
Protein name: Protein CLN8

Regulation collected from pathway and interaction resources:
E2f4 (Transcription factor E2F4) regulates transcription of Cln8 [HTRIdb; PMID 17531812]
Foxp3 (Forkhead box protein P3) regulates transcription of Cln8 [HTRIdb; PMID 20554955]